One subsystem of EMBL GEMs Maritimibacter alkaliphilus HTCC2654, a genome-scale metabolic model of Maritimibacter alkaliphilus HTCC2654: 8 reactions and 5 genes.
The model file names no subsystems; reactions are grouped by the subsystem or pathway that their identifiers have in BiGG, VMH, KEGG or MetaCyc, so a group may be only a fragment of its pathway.

reaction | equation | compartment | EC | gene rule | PMID
Aldehyde dehydrogenase  propanal  NAD | H2O + NAD+ + Propanal → 2 H+ + NADH + Propionate (n-C3:0) | cytosol | - | WP_008331266.1 | -
Aldehyde dehydrogenase  aminoacetaldehyde  NAD | H2O + NAD+ + Aminoacetaldehyde → Glycine + H+ + NADH | cytosol | - | WP_008331266.1 | -
Arabinose reductase | L-Arabinose + H+ + NADPH ⇌ NADP+ + L Arabinitol | cytosol | 1.1.1.2, 1.1.1.21 | WP_008327746.1 | -
FORAMD | H2O + Formamide → Formate + Ammonium | cytosol | 3.5.1.49 | WP_008333259.1 | -
Glyoxalate carboligase | 2 Glyoxylate + H+ → CO2 + 2 Hydroxy 3 oxopropanoate | cytosol | 4.1.1.47 | - | -
2 hydroxy 3 oxopropionate reductase  NAD | (R)-Glycerate + NAD+ ⇌ H+ + NADH + 2 Hydroxy 3 oxopropanoate | cytosol | 1.1.1, 1.1.1.60 | WP_008328670.1 | -
Inositol catabolic reactions  lumped | ATP + 2-Inosose → ADP + Dihydroxyacetone phosphate + 2 H+ + Malonate semialdehyde | cytosol | - | - | -
Maltodextrin glucosidase  dextrin | 2 H2O + Dextrin → 2 D-Glucose | cytosol | - | WP_085986930.1 | -

Genes: WP_008331266.1, WP_008327746.1, WP_008333259.1, WP_008328670.1, WP_085986930.1

Subsystem: Carbohydrates and related molecules